beta-Alanine metabolism - Methanococcus maripaludis OS7
KEGG pathway mmao00410
Organism: Methanococcus maripaludis OS7 (Prokaryotes > Archaea > Methanobacteriota > Methanococcus)
Projected from a reference pathway through KEGG orthologs, so not all of it need apply to this organism.
Class: Metabolism > Metabolism of other amino acids

Reactions
- beta-Alanine => D-4'-Phosphopantothenate. ATP + (R)-4-Phosphopantoate + beta-Alanine <=> AMP + Diphosphate + D-4'-Phosphopantothenate (R09379, EC 6.3.2.36). Catalysed by 4-phosphopantoate---beta-alanine ligase: MMOS7_14100.
- L-Aspartate => beta-Alanine. L-Aspartate <=> beta-Alanine + CO2 (R00489, EC 4.1.1.11). Catalysed by tyrosine decarboxylase / aspartate 1-decarboxylase: mfmA (MMOS7_01620).

Compounds on the reference map, across all species
Acetyl-CoA; L-Aspartate; Malonyl-CoA; beta-Alanine; Propanoyl-CoA; Uracil; L-Histidine; 3-Oxopropanoate; Spermidine; 4-Aminobutanoate; Malonate; Carnosine; 5,6-Dihydrouracil; 4-Aminobutyraldehyde; Spermine; Propynoate; Pantothenate; Propenoyl-CoA; 1,3-Diaminopropane; 3-Hydroxypropanoate; N-Acetyl-beta-alanine; beta-Alanyl-N(pi)-methyl-L-histidine; beta-Alanyl-CoA; 3-Ureidopropionate; D-4'-Phosphopantothenate; Quinolinate; beta-Alanyl-L-arginine; beta-Alanyl-L-lysine; 3-Aminopropanal; 3-Hydroxypropionyl-CoA; beta-Nitropropanoate; 3-Aminopropiononitrile

Related pathways
- Pyrimidine metabolism; Alanine, aspartate and glutamate metabolism; Arginine and proline metabolism; Propanoate metabolism; Pantothenate and CoA biosynthesis
